Organism: Hymenobacter luteus. Proteins placed by automatic annotation (unreviewed entries).

Sub-pathway: hydrogen sulfide from sulfite (NADPH route)
Step 1 of 1: assimilatory sulfite reductase (NADPH) (EC 1.8.1.2). Genes: cysI (HNQ93_001290, A0A7W9T0U3)
  hydrogen sulfide + 3 NADP(+) + 3 H2O = sulfite + 3 NADPH + 4 H(+) [RHEA:13801]

Pathway: hydrogen sulfide biosynthesis (sulfur metabolism) in Hymenobacter luteus.
